EMBL GEMs Afipia felis ATCC 53690: Transport, Outer Membrane Porin
Organism: Afipia felis ATCC 53690
68 reactions and 4 genes.
The model file names no subsystems; reactions are grouped by the subsystem or pathway that their identifiers have in BiGG, VMH, KEGG or MetaCyc, so a group may be only a fragment of its pathway.

1. Acetate transport via diffusion (extracellular to periplasm)
   Acetate [extracellular space] <-> Acetate [periplasm]
   Genes: WP_002717431.1

2. Alpha-ketoglutarate transport via diffusion (extracellular to periplasm)
   2-Oxoglutarate [extracellular space] <-> 2-Oxoglutarate [periplasm]

3. D-alanyl-D-alanine (DalaDala) transport via diffusion (extracellular to periplasm)
   D-Alanyl-D-alanine [extracellular space] <-> D-Alanyl-D-alanine [periplasm]

4. L-arginine transport via diffusion (extracellular to periplasm)
   L-Arginine [extracellular space] <-> L-Arginine [periplasm]

5. Arsenite transport via diffusion (extracellular to periplasm)
   Arsenite [extracellular space] <-> Arsenite [periplasm]

6. L-aspartate transport via diffusion (extracellular to periplasm)
   L-Aspartate [extracellular space] <-> L-Aspartate [periplasm]

7. Butanesulfonate transport via diffusion (extracellular to periplasm)
   Butanesulfonate [extracellular space] <-> Butanesulfonate [periplasm]
   Genes: WP_002717431.1

8. Butyrate transport via diffusion (extracellular to periplasm)
   Butyrate (n-C4:0) [extracellular space] <-> Butyrate (n-C4:0) [periplasm]
   Genes: WP_002717431.1

9. Calcium (Ca+2) transport via diffusion (extracellular to periplasm), EC 3.6.3.8
   Calcium [extracellular space] <-> Calcium [periplasm]
   Genes: WP_002717431.1

10. Cadmium (Cd+2) transport via diffusion (extracellular to periplasm)
   Cadmium [extracellular space] <-> Cadmium [periplasm]
   Genes: WP_002717431.1

11. Chloride (Cl-1) transport via diffusion (extracellular to periplasm)
   Chloride [extracellular space] <-> Chloride [periplasm]
   Genes: WP_002717431.1

12. CO2 transport via diffusion (extracellular to periplasm)
   CO2 [extracellular space] <-> CO2 [periplasm]
   Genes: WP_002717431.1

13. Cobalt (Co+2) transport via diffusion (extracellular to periplasm)
   Co2+ [extracellular space] <-> Co2+ [periplasm]
   Genes: WP_002717431.1

14. Copper (Cu+2) transport via diffusion (extracellular to periplasm)
   Cu2+ [extracellular space] <-> Cu2+ [periplasm]
   Genes: WP_002717431.1

15. Copper (Cu+1) transport via diffusion (extracellular to periplasm)
   Cu+ [extracellular space] <-> Cu+ [periplasm]
   Genes: WP_002717431.1

16. Cyanate transport via diffusion (extracellular to periplasm)
   Cyanate [extracellular space] <-> Cyanate [periplasm]

17. Decanoate transport via diffusion (extracellular to periplasm)
   Decanoate (n-C10:0) [extracellular space] <-> Decanoate (n-C10:0) [periplasm]

18. D-lactate transport via diffusion (extracellular to periplasm)
   D-Lactate [extracellular space] <-> D-Lactate [periplasm]

19. Ethanol transport via diffusion (extracellular to periplasm)
   Ethanol [extracellular space] <-> Ethanol [periplasm]
   Genes: WP_002717431.1

20. Iron (II) transport via diffusion (extracellular to periplasm)
   Fe2+ [extracellular space] <-> Fe2+ [periplasm]
   Genes: WP_002717431.1

21. Iron (III) transport via diffusion (extracellular to periplasm)
   Fe3+ [extracellular space] <-> Fe3+ [periplasm]
   Genes: WP_002717431.1

22. Formate transport via diffusion (extracellular to periplasm)
   Formate [extracellular space] <-> Formate [periplasm]
   Genes: WP_002717431.1

23. Fumarate transport via diffusion (extracellular to periplasm)
   Fumarate [extracellular space] <-> Fumarate [periplasm]

24. Glycerophoglycerol transport via diffusion (extracellular to periplasm)
   Glycerophosphoglycerol [extracellular space] <-> Glycerophosphoglycerol [periplasm]

25. D-galacturonate transport via diffusion (extracellular to periplasm)
   D-Galacturonate [extracellular space] <-> D-Galacturonate [periplasm]
   Genes: WP_002717431.1

26. Glucose transport via diffusion (extracellular to periplasm)
   D-Glucose [extracellular space] <-> D-Glucose [periplasm]

27. D-glucuronat transport via diffusion (extracellular to periplasm)
   D-Glucuronate [extracellular space] <-> D-Glucuronate [periplasm]
   Genes: WP_002717431.1

28. Glycerol transport via diffusion (extracellular to periplasm)
   Glycerol [extracellular space] <-> Glycerol [periplasm]
   Genes: WP_002717431.1

29. Glycine transport via diffusion (extracellular to periplasm)
   Glycine [extracellular space] <-> Glycine [periplasm]

30. Glutathione transport via diffusion (extracellular to periplasm)
   Reduced glutathione [extracellular space] <-> Reduced glutathione [periplasm]

31. H2O transport via diffusion (extracellular to periplasm)
   H2O [extracellular space] <-> H2O [periplasm]
   Genes: WP_002717123.1 or WP_002717148.1 or WP_002717431.1 (can also be spontaneous)

32. Hydrogen transport via diffusion (extracellular to periplasm)
   H2 [extracellular space] <-> H2 [periplasm]
   Genes: WP_002717431.1

33. L-histidine transport via diffusion (extracellular to periplasm)
   L-Histidine [extracellular space] <-> L-Histidine [periplasm]

34. Proton transport via diffusion (extracellular to periplasm)
   H+ [extracellular space] <-> H+ [periplasm]
   Genes: WP_002717431.1

35. Hypoxanthine transport via diffusion (extracellular to periplasm)
   Hypoxanthine [extracellular space] <-> Hypoxanthine [periplasm]
   Genes: WP_002717431.1

36. Citrate transport via diffusion extracellular to periplasm
   Isocitrate [extracellular space] <-> Isocitrate [periplasm]

37. L-isoleucine transport via diffusion (extracellular to periplasm)
   L-Isoleucine [extracellular space] <-> L-Isoleucine [periplasm]
   Genes: WP_002717431.1

38. Potassium transport via diffusion (extracellular to periplasm)
   Potassium [extracellular space] <-> Potassium [periplasm]
   Genes: WP_002717431.1

39. L-leucine transport via diffusion (extracellular to periplasm)
   L-Leucine [extracellular space] <-> L-Leucine [periplasm]
   Genes: WP_002717431.1

40. L-lactate transport via diffusion (extracellular to periplasm)
   L-Lactate [extracellular space] <-> L-Lactate [periplasm]

41. D-Malate transport via diffusion (extracellular to periplasm)
   D-Malate [extracellular space] <-> D-Malate [periplasm]

42. Methanol transport via diffusion (extracellular to periplasm)
   Methanol [extracellular space] <-> Methanol [periplasm]
   Genes: WP_002717431.1

43. L-methionine transport via diffusion (extracellular to periplasm)
   L-Methionine [extracellular space] <-> L-Methionine [periplasm]

44. Magnesium (Mg+2) transport via diffusion (extracellular to periplasm)
   Magnesium [extracellular space] <-> Magnesium [periplasm]
   Genes: WP_002717431.1

45. Manganese (Mn+2) transport via diffusion (extracellular to periplasm)
   Mn2+ [extracellular space] <-> Mn2+ [periplasm]
   Genes: WP_002717431.1

46. Molybdate transport via diffusion (extracellular to periplasm)
   Molybdate [extracellular space] <-> Molybdate [periplasm]
   Genes: WP_002717431.1

47. Sodium transport via diffusion (extracellular to periplasm)
   Sodium [extracellular space] <-> Sodium [periplasm]
   Genes: WP_002717431.1

48. Ammonia transport via diffusion (extracellular to periplasm)
   Ammonium [extracellular space] <-> Ammonium [periplasm]
   Genes: WP_002717431.1 (can also be spontaneous)

49. Nickel transport via diffusion (extracellular to periplasm)
   Nickel [extracellular space] <-> Nickel [periplasm]
   Genes: WP_002717431.1

50. Nitrite transport via diffusion (extracellular to periplasm)
   Nitrite [extracellular space] <-> Nitrite [periplasm]
   Genes: WP_002717431.1

51. Nitrate transport via diffusion (extracellular to periplasm)
   Nitrate [extracellular space] <-> Nitrate [periplasm]
   Genes: WP_002717431.1

52. Oxaloacetate transport via diffusion extracellular to periplasm, EC 5.3.2.2
   Oxaloacetate [extracellular space] <-> Oxaloacetate [periplasm]

53. Octanoate transport via diffusion (extracellular to periplasm)
   Octanoate (n-C8:0) [extracellular space] <-> Octanoate (n-C8:0) [periplasm]

54. Orotate transport via diffusion (extracellular to periplasm)
   Orotate [extracellular space] <-> Orotate [periplasm]

55. Phosphate transport via diffusion (extracellular to periplasm)
   Phosphate [extracellular space] <-> Phosphate [periplasm]
   Genes: WP_002717431.1

56. Propionate transport via diffusion
   Propionate (n-C3:0) [extracellular space] <-> Propionate (n-C3:0) [periplasm]
   Genes: WP_002717431.1

57. Pyruvate transport via diffusion (extracellular to periplasm)
   Pyruvate [extracellular space] <-> Pyruvate [periplasm]
   Genes: WP_002717431.1

58. Shikimate transport via diffusion (extracellular to periplasm)
   Shikimate [extracellular space] <-> Shikimate [periplasm]

59. Sulfite transport via diffusion (extracellular to periplasm)
   Sulfite [extracellular space] <-> Sulfite [periplasm]
   Genes: WP_002717431.1

60. Sulfate transport via diffusion (extracellular to periplasm)
   Sulfate [extracellular space] <-> Sulfate [periplasm]
   Genes: WP_002717431.1

61. Spermidine transport via diffusion (extracellular to periplasm)
   Spermidine [extracellular space] <-> Spermidine [periplasm]

62. D-tartrate transport via diffusion (extracellular to periplasm)
   D-tartrate [extracellular space] <-> D-tartrate [periplasm]

63. Taurine transport via diffusion (extracellular to periplasm)
   Taurine [extracellular space] <-> Taurine [periplasm]
   Genes: WP_002717431.1

64. L-threonine transport via diffusion (extracellular to periplasm)
   L-Threonine [extracellular space] <-> L-Threonine [periplasm]

65. Thiosulfate transport via diffusion (extracellular to periplasm)
   Thiosulfate [extracellular space] <-> Thiosulfate [periplasm]
   Genes: WP_002717431.1

66. Urea transport via diffusion (extracellular to periplasm)
   Urea [extracellular space] <-> Urea [periplasm]
   Genes: WP_002718873.1

67. L-valine transport via diffusion (extracellular to periplasm)
   L-Valine [extracellular space] <-> L-Valine [periplasm]
   Genes: WP_002717431.1

68. Zinc (Zn+2) transport via diffusion (extracellular to periplasm)
   Zinc [extracellular space] <-> Zinc [periplasm]
   Genes: WP_002717431.1